Glycine biosynthesis in Acetivibrio mesophilus

Class: Amino-acid biosynthesis. Proteins placed by automatic annotation (unreviewed entries).

Sub-pathway: glycine from L-serine
Step 1 of 1: glycine hydroxymethyltransferase (EC 2.1.2.1). Genes: glyA (EFD62_03850, A0A4Q0IA37)
  (6R)-5,10-methylene-5,6,7,8-tetrahydrofolate + glycine + H2O = (6S)-5,6,7,8-tetrahydrofolate + L-serine [RHEA:15481]
